Amino acid metabolism > biosynthesis > shikimate family > shikimate pathway
Aquilegia oxysepala, MapMan bin assignment (PLAZA 5.0)

Identifier: 4.1.5.1
Parent bin: Amino acid metabolism > biosynthesis > shikimate family
Child terms with annotated genes: Amino acid metabolism > biosynthesis > shikimate family > shikimate pathway > 3-deoxy-D-arabino-heptulosonate 7-phosphate (DAHP) synthase (2); Amino acid metabolism > biosynthesis > shikimate family > shikimate pathway > 3-dehydroquinate synthase (1); Amino acid metabolism > biosynthesis > shikimate family > shikimate pathway > 3-dehydroquinate dehydratase and shikimate dehydrogenase (4); Amino acid metabolism > biosynthesis > shikimate family > shikimate pathway > shikimate kinase (3); Amino acid metabolism > biosynthesis > shikimate family > shikimate pathway > 5-enolpyruvyl-shikimate 3-phosphate (EPSP) synthase (1); Amino acid metabolism > biosynthesis > shikimate family > shikimate pathway > chorismate synthase (1)

Amino acid metabolism > biosynthesis > shikimate family > shikimate pathway > 3-deoxy-D-arabino-heptulosonate 7-phosphate (DAHP) synthase (2):
Aqoxy5G02618, Aqoxy6G00743

Amino acid metabolism > biosynthesis > shikimate family > shikimate pathway > 3-dehydroquinate synthase (1):
Aqoxy4G02022

Amino acid metabolism > biosynthesis > shikimate family > shikimate pathway > 3-dehydroquinate dehydratase and shikimate dehydrogenase (4):
Aqoxy2G03134, Aqoxy2G03136, Aqoxy5G00631, Aqoxy5G00632

Amino acid metabolism > biosynthesis > shikimate family > shikimate pathway > shikimate kinase (3):
Aqoxy6G00741, Aqoxy6G00470, Aqoxy7G04094

Amino acid metabolism > biosynthesis > shikimate family > shikimate pathway > 5-enolpyruvyl-shikimate 3-phosphate (EPSP) synthase (1):
Aqoxy7G00661

Amino acid metabolism > biosynthesis > shikimate family > shikimate pathway > chorismate synthase (1):
Aqoxy1G01249
